A KEGG organism pathway
Organism: Kaustia mangrovi (Prokaryotes > Bacteria > Alphaproteobacteria > Kaustia)
The steps and any description are KEGG's general ones. This genome's genes are matched to them by orthology.

[Reaction sequence 1]
Step 1: L-Aspartate => Iminoaspartate. L-Aspartate + Oxygen <=> Iminoaspartate + Hydrogen peroxide (R00481, EC 1.4.3.16). Catalysed by L-aspartate oxidase: HW532_10410.
Step 2: Iminoaspartate => Quinolinate. Quinolinate + 2 H2O + Orthophosphate <=> Iminoaspartate + Glycerone phosphate (R04292, EC 2.5.1.72). Catalysed by quinolinate synthase: nadA (HW532_10415).
Step 3: Quinolinate => Nicotinate D-ribonucleotide. Nicotinate D-ribonucleotide + Diphosphate + CO2 <=> Quinolinate + 5-Phospho-alpha-D-ribose 1-diphosphate (R03348, EC 2.4.2.19). Catalysed by nicotinate-nucleotide pyrophosphorylase (carboxylating): nadC (HW532_07010).
Step 4: Nicotinate D-ribonucleotide <=> Deamino-NAD+. ATP + Nicotinate D-ribonucleotide <=> Diphosphate + Deamino-NAD+ (R03005, EC 2.7.7.18). Catalysed by nicotinate-nucleotide adenylyltransferase: HW532_13695.
Step 5: Deamino-NAD+ => NAD+. ATP + Deamino-NAD+ + Ammonia <=> AMP + Diphosphate + NAD+ (R00189, EC 6.3.1.5). Catalysed by NAD+ synthase: HW532_20255.

[Further reactions]
- Maleic acid <=> Fumarate (R01087, EC 5.2.1.1). Catalysed by maleate isomerase: HW532_11350.
- Succinate semialdehyde => Succinate. Succinate semialdehyde + NAD+ + H2O <=> Succinate + NADH + H+ (R00713, EC 1.2.1.16). Catalysed by succinate-semialdehyde dehydrogenase / glutarate-semialdehyde dehydrogenase: HW532_09905, HW532_20350.
- Succinate semialdehyde => Succinate. Succinate semialdehyde + NADP+ + H2O <=> Succinate + NADPH + H+ (R00714, EC 1.2.1.16, 1.2.1.79). Catalysed by succinate-semialdehyde dehydrogenase / glutarate-semialdehyde dehydrogenase: HW532_09905, HW532_20350.
- 6-Hydroxynicotinate => 6-Oxo-1,4,5,6-tetrahydronicotinate. 6-Hydroxynicotinate + Reduced ferredoxin <=> 6-Oxo-1,4,5,6-tetrahydronicotinate + Oxidized ferredoxin (R03164, EC 1.3.7.1). Catalysed by 6-hydroxynicotinate reductase: HW532_02575.
- 6-Oxo-1,4,5,6-tetrahydronicotinate => 2-Formylglutarate. 6-Oxo-1,4,5,6-tetrahydronicotinate + 2 H2O <=> 2-Formylglutarate + Ammonia (R07984, EC 3.5.2.18). Catalysed by enamidase: HW532_02545.
- (2R,3S)-2,3-Dimethylmalate <=> Propanoate + Pyruvate (R01355, EC 4.1.3.32). Catalysed by 2,3-dimethylmalate lyase: HW532_10930.
- Nicotinate D-ribonucleotide <=> Nicotinate. Nicotinate D-ribonucleotide + Diphosphate + ADP + Orthophosphate <=> Nicotinate + 5-Phospho-alpha-D-ribose 1-diphosphate + ATP + H2O + H+ (R01724, EC 6.3.4.21). Catalysed by nicotinate phosphoribosyltransferase: HW532_21875.
- Nicotinate D-ribonucleotide => Nicotinate D-ribonucleoside. Nicotinate D-ribonucleotide + H2O <=> Nicotinate D-ribonucleoside + Orthophosphate (R03346, EC 3.1.3.5). Catalysed by 5'/3'-nucleotidase: surE (HW532_02425).
- Deamino-NAD+ => Nicotinate D-ribonucleotide. Deamino-NAD+ + H2O <=> AMP + Nicotinate D-ribonucleotide (R03004, EC 3.6.1.22, 3.6.1.9). Catalysed by NAD+ diphosphatase: nudC (HW532_14825); nucleoside triphosphate diphosphatase: mazG (HW532_01815).
- Nicotinamide => Nicotinate. Nicotinamide + H2O <=> Nicotinate + Ammonia (R01268, EC 3.5.1.19). Catalysed by nicotinamidase/pyrazinamidase: pncA (HW532_00160).
- NAD+ => Nicotinamide D-ribonucleotide. NAD+ + H2O <=> AMP + Nicotinamide D-ribonucleotide (R00103, EC 3.6.1.22, 3.6.1.9). Catalysed by NAD+ diphosphatase: nudC; nucleoside triphosphate diphosphatase: mazG.
- Nicotinamide D-ribonucleotide <=> NAD+. ATP + Nicotinamide D-ribonucleotide <=> Diphosphate + NAD+ (R00137, EC 2.7.7.18). Catalysed by nicotinate-nucleotide adenylyltransferase: HW532_13695.
- NAD+ => NADP+. ATP + NAD+ <=> ADP + NADP+ (R00104, EC 2.7.1.23). Catalysed by NAD+ kinase: HW532_00190.
- NAD+ => Nicotinamide. NAD+ + Histone N6-acetyl-L-lysine + H2O <=> Nicotinamide + Histone-L-lysine + O-Acetyl-ADP-ribose + H+ (R10633, EC 2.3.1.286). Catalysed by NAD-dependent protein deacetylase/lipoamidase: HW532_03010.
- NAD+ => Nicotinamide. NAD+ + Protein N6-acetyl-L-lysine + H2O <=> Nicotinamide + Protein lysine + O-Acetyl-ADP-ribose + H+ (R10634, EC 2.3.1.286). Catalysed by NAD-dependent protein deacetylase/lipoamidase: HW532_03010.
- NAD+ <=> NADP+. NADPH + NAD+ + H+ <=> NADP+ + NADH + H+ (R13176, EC 7.1.1.1). Catalysed by proton-translocating NAD(P)+ transhydrogenase subunit alpha: HW532_05275, HW532_05280; proton-translocating NAD(P)+ transhydrogenase subunit beta: HW532_05270.
- Nicotinamide D-ribonucleotide => Nicotinate D-ribonucleotide. Nicotinamide D-ribonucleotide + H2O <=> Nicotinate D-ribonucleotide + Ammonia (R02322, EC 3.5.1.42). Catalysed by nicotinamide-nucleotide amidase: HW532_01865.
- Nicotinamide D-ribonucleotide => Nicotinamide-beta-riboside. Nicotinamide D-ribonucleotide + H2O <=> Nicotinamide-beta-riboside + Orthophosphate (R02323, EC 3.1.3.5). Catalysed by 5'/3'-nucleotidase: surE.

This pathway is Nicotinate and nicotinamide metabolism - Kaustia mangrovi.
KEGG pathway kmn00760
Class: Metabolism > Metabolism of cofactors and vitamins

[Modules complete in this genome]
- NAD biosynthesis, aspartate => quinolinate => NAD (M00115)
